16S rRNA modification in Polymorphobacter megasporae PAMC 29362

Genome GCF_018982885.2 (Alphaproteobacteria); 11 of 16 orthologous groups present.

- RsmA, 16S rRNA A1518 and A1519 N6-dimethyltransferase RsmA/KsgA/DIM1 (COG0030; EC 2.1.1.182): KTC28_RS14405 (WP_216707832.1, 274 aa), KTC28_RS21220 (WP_216711365.1, 281 aa)
  adenosine(1518)/adenosine(1519) in 16S rRNA + 4 S-adenosyl-L-methionine = N(6)-dimethyladenosine(1518)/N(6)-dimethyladenosine(1519) in 16S rRNA + 4 S-adenosyl-L-homocysteine + 4 H(+)
- RsmB, 16S rRNA C967 or C1407 C5-methylase, RsmB/RsmF family (COG0144; EC 2.1.1.176): KTC28_RS05180 (WP_255602290.1, 425 aa), KTC28_RS14425 (WP_216707836.1, 395 aa)
  cytidine(967) in 16S rRNA + S-adenosyl-L-methionine = 5-methylcytidine(967) in 16S rRNA + S-adenosyl-L-homocysteine + H(+)
- RsmD, 16S rRNA G966 N2-methylase RsmD (COG0742; EC 2.1.1.171): KTC28_RS15545 (WP_216708034.1, 180 aa)
  guanosine(966) in 16S rRNA + S-adenosyl-L-methionine = N(2)-methylguanosine(966) in 16S rRNA + S-adenosyl-L-homocysteine + H(+)
- RsmE, 16S rRNA U1498 N3-methylase RsmE (COG1385; EC 2.1.1.193): KTC28_RS09095 (WP_216708608.1, 265 aa)
  uridine(1498) in 16S rRNA + S-adenosyl-L-methionine = N(3)-methyluridine(1498) in 16S rRNA + S-adenosyl-L-homocysteine + H(+)
- RsmG, 16S rRNA G527 N7-methylase RsmG (COG0357; EC 2.1.1.170): KTC28_RS04155 (WP_216710283.1, 184 aa)
  guanosine(527) in 16S rRNA + S-adenosyl-L-methionine = N(7)-methylguanosine(527) in 16S rRNA + S-adenosyl-L-homocysteine
- RmsH, 16S rRNA C1402 N4-methylase RsmH (COG0275; EC 2.1.1.199): KTC28_RS07770 (WP_216708374.1, 305 aa)
  cytidine(1402) in 16S rRNA + S-adenosyl-L-methionine = N(4)-methylcytidine(1402) in 16S rRNA + S-adenosyl-L-homocysteine + H(+)
- RsmI, 16S rRNA C1402 (ribose-2'-O) methylase RsmI (COG0313; EC 2.1.1.198): KTC28_RS07220 (WP_255602348.1, 290 aa)
  cytidine(1402) in 16S rRNA + S-adenosyl-L-methionine = 2'-O-methylcytidine(1402) in 16S rRNA + S-adenosyl-L-homocysteine + H(+)
- RimM, 16S rRNA maturation factor RimM (COG0806): KTC28_RS18255 (WP_216709347.1, 160 aa)
- RsuA, 16S rRNA U516 or 23S rRNA U2605 pseudouridylate synthase RsuA (COG1187; EC 5.4.99.19): KTC28_RS15540 (WP_255602079.1, 354 aa), KTC28_RS16510 (WP_216709921.1, 177 aa)
  uridine(516) in 16S rRNA = pseudouridine(516) in 16S rRNA
- YbeY, 16S rRNA maturation RNase YbeY (COG0319): KTC28_RS05295 (WP_216710546.1, 168 aa)
- RlmE, 16S rRNA U1369 methylase RlmE/FtsJ (COG0293): KTC28_RS13070 (WP_216707592.1, 263 aa)
Not found in this genome: RsmC (COG2813), IMP4 (COG2136), Nop10 (COG2260), Tsr3 (COG2042), GAR1 (COG3277)
